phaeogem Chrysoparadoxa australica, a genome-scale metabolic model of Chrysoparadoxa australica: subsystems with one or two reactions (part 12 of 15)

1. RXN-14809
   L-Arabinofuranose <=> L-Arabinose  (cytosol)
Subsystem: L-arabinose degradation I

1. RXN-14812
   keto-D-fructose 6-phosphate <=> β-D-fructofuranose 6-phosphate  (cytosol)
Subsystem: lincomycin A biosynthesis

1. RXN-14903
   an electron-transfer quinone + L-proline => an electron-transfer quinol + H+ + (S)-1-pyrroline-5-carboxylate  (cytosol)
   Genes: (C_australica_Contig_6463_1_1) or (C_australica_Contig_1333_4_1) or (C_australica_Contig_5652_2_1 and C_australica_Contig_316_14_1) or (C_australica_Contig_6058_1_1)
Subsystem: (5R)-carbapenem carboxylate biosynthesis

1. RXN-15043
   oleoyl-CoA + 1-oleoyl-sn-glycerol 3-phosphate => bisoleoyl phosphatidate + CoA  (cytosol)
   Genes: (C_australica_Contig_846_1_2) or (C_australica_Contig_1439_2_2) or (C_australica_Contig_800_3_2) or (C_australica_Contig_194_1_1) or (C_australica_Contig_710_11_2) or (C_australica_Contig_137_12_1) or (C_australica_Contig_407_7_2 and C_australica_Contig_1472_3_1) or (C_australica_Contig_368_9_1) or (C_australica_Contig_1458_2_1) or (C_australica_Contig_471_5_1) or (C_australica_Contig_2800_1_1) or (C_australica_Contig_36_14_1) or (C_australica_Contig_8375_1_1) or (C_australica_Contig_4416_1_1) or (C_australica_Contig_16160_1_1) or (C_australica_Contig_17570_1_1) or (C_australica_Contig_8694_1_1) or (C_australica_Contig_15685_1_1) or (C_australica_Contig_292_14_1) or (C_australica_Contig_13855_1_1)
2. phospholipase A2
   bisoleoyl phosphatidate + H2O => 1-oleoyl-sn-glycerol 3-phosphate + oleate + H+  (cytosol)
   Genes: (C_australica_Contig_122_23_1) or (C_australica_Contig_84_2_9) or (C_australica_Contig_398_7_1) or (C_australica_Contig_368_9_1) or (C_australica_Contig_194_1_1) or (C_australica_Contig_830_6_3) or (C_australica_Contig_228_2_1) or (C_australica_Contig_135_5_4) or (C_australica_Contig_4982_1_1) or (C_australica_Contig_7_12_2) or (C_australica_Contig_15448_1_1) or (C_australica_Contig_398_7_1 and C_australica_Contig_4982_1_1) or (C_australica_Contig_4_15_1)
Subsystem: phospholipid remodeling (phosphatidate, yeast)

1. palmitoyl-CoA Z11-desaturase
   palmitoyl-CoA + 2 a ferrocytochrome b5 + dioxygen + 2 H+ => (11Z)-hexadecenoyl-CoA + 2 a ferricytochrome b5 + 2 H2O  (cytosol)
   Genes: C_australica_Contig_822_9_2
Subsystem: bombykol biosynthesis

1. RXN-15121
   (2Z)-2-aminobut-2-enoate => 2-iminobutanoate  (cytosol)
2. RXN-15123
   2-iminobutanoate + H2O + H+ => 2-oxobutanoate + ammonium  (cytosol)
   Genes: (C_australica_Contig_1409_3_4) or (C_australica_Contig_13076_1_1)
Subsystem: hypoglycin biosynthesis

1. RXN-15121
   (2Z)-2-aminobut-2-enoate => 2-iminobutanoate  (cytosol)
2. RXN-15123
   2-iminobutanoate + H2O + H+ => 2-oxobutanoate + ammonium  (cytosol)
   Genes: (C_australica_Contig_1409_3_4) or (C_australica_Contig_13076_1_1)
Subsystem: L-methionine degradation II

1. RXN-15124
   2-aminoprop-2-enoate => 2-iminopropanoate  (cytosol)
2. RXN-15127
   2-iminopropanoate + H2O => pyruvate + ammonium  (cytosol)
   Genes: (C_australica_Contig_1409_3_4) or (C_australica_Contig_13076_1_1)
Subsystem: D-serine degradation

1. RXN-15124
   2-aminoprop-2-enoate => 2-iminopropanoate  (cytosol)
2. RXN-15127
   2-iminopropanoate + H2O => pyruvate + ammonium  (cytosol)
   Genes: (C_australica_Contig_1409_3_4) or (C_australica_Contig_13076_1_1)
Subsystem: L-serine degradation

1. RXN-15124
   2-aminoprop-2-enoate => 2-iminopropanoate  (cytosol)
2. RXN-15127
   2-iminopropanoate + H2O => pyruvate + ammonium  (cytosol)
   Genes: (C_australica_Contig_1409_3_4) or (C_australica_Contig_13076_1_1)
Subsystem: L-tryptophan degradation II (via pyruvate)

1. RXN-15124
   2-aminoprop-2-enoate => 2-iminopropanoate  (cytosol)
2. RXN-15127
   2-iminopropanoate + H2O => pyruvate + ammonium  (cytosol)
   Genes: (C_australica_Contig_1409_3_4) or (C_australica_Contig_13076_1_1)
Subsystem: L-cysteine degradation II

1. RXN-15124
   2-aminoprop-2-enoate => 2-iminopropanoate  (cytosol)
2. RXN-15127
   2-iminopropanoate + H2O => pyruvate + ammonium  (cytosol)
   Genes: (C_australica_Contig_1409_3_4) or (C_australica_Contig_13076_1_1)
Subsystem: felinine and 3-methyl-3-sulfanylbutan-1-ol biosynthesis

1. lanosterol esterase
   lanosteryl oleate + H2O => lanosterol + oleate + H+  (cytosol)
   Genes: C_australica_Contig_368_9_1
2. ergosterol esterase
   ergosteryl oleate + H2O => H+ + ergosterol + oleate  (cytosol)
   Genes: C_australica_Contig_368_9_1
Subsystem: sterol:steryl ester interconversion (yeast)

1. 2-chloroacrylate reductase
   (S)-2-chloropropanoate + H2O => (R)-lactate + chloride + H+  (cytosol)
   Genes: (C_australica_Contig_18604_1_1) or (C_australica_Contig_10475_1_1) or (C_australica_Contig_7269_1_1)
Subsystem: 2-chloroacrylate degradation I

1. RXN-15205
   UDP-N-acetyl-α-D-glucosamine + a [protein]-(L-serine/L-threonine) => UDP + a [protein] N-acetyl-β-D-glucosaminy-(L-serine/L-threonine) + H+  (cytosol)
   Genes: (C_australica_Contig_80_18_1) or (C_australica_Contig_866_10_1) or (C_australica_Contig_64_9_1) or (C_australica_Contig_64_7_1) or (C_australica_Contig_80_19_4 and C_australica_Contig_80_18_1) or (C_australica_Contig_556_5_1) or (C_australica_Contig_207_15_1) or (C_australica_Contig_279_2_3) or (C_australica_Contig_891_2_1) or (C_australica_Contig_464_4_1) or (C_australica_Contig_1062_4_1)
Subsystem: protein O-[N-acetyl]-glucosylation

1. ceramide:phosphatidylcholine cholinephosphotransferase
   a sphingosine ceramide + a phosphatidylcholine => an N-acyl-sphingosylphosphorylcholine + a 1,2-diacyl-sn-glycerol  (cytosol)
   Genes: C_australica_Contig_667_5_1
2. Sphingomyelin cholinephosphohydrolase
   an N-acyl-sphingosylphosphorylcholine + H2O => a sphingosine ceramide + phosphocholine + H+  (cytosol)
   Genes: (C_australica_Contig_1075_1_1 and C_australica_Contig_1075_2_1) or (C_australica_Contig_810_11_1) or (C_australica_Contig_810_10_1)
Subsystem: sphingolipid biosynthesis (mammals)

1. ceramide:phosphatidylcholine cholinephosphotransferase
   a sphingosine ceramide + a phosphatidylcholine => an N-acyl-sphingosylphosphorylcholine + a 1,2-diacyl-sn-glycerol  (cytosol)
   Genes: C_australica_Contig_667_5_1
2. Sphingomyelin cholinephosphohydrolase
   an N-acyl-sphingosylphosphorylcholine + H2O => a sphingosine ceramide + phosphocholine + H+  (cytosol)
   Genes: (C_australica_Contig_1075_1_1 and C_australica_Contig_1075_2_1) or (C_australica_Contig_810_11_1) or (C_australica_Contig_810_10_1)
Subsystem: sphingomyelin metabolism

1. luteolin triglucoronide β-glucuronidase
   luteolin 7-O-[β-D-glucosyluronate-(1,2)-β-D-glucosiduronate]-4'-O-β-D-glucosiduronate + H2O => luteolin 7-O-β-D-diglucuronide + β-D-glucuronate  (cytosol)
   Genes: C_australica_Contig_7756_1_1
2. luteolin monoglucuronide β-glucuronidase
   luteolin 7-O-β-D-glucuronide + H2O => luteolin + β-D-glucuronate + H+  (cytosol)
   Genes: C_australica_Contig_7756_1_1
Subsystem: luteolin triglucuronide degradation

1. RXN-15297
   6-deoxy-6-sulfo-D-fructose + ATP => H+ + 6-deoxy-6-sulfo-D-fructose 1-phosphate + ADP  (cytosol)
   Genes: C_australica_Contig_3783_1_1
Subsystem: sulfoquinovose degradation I

1. (2-aminoethyl)phosphonate,2-oxoglutarate:oxygen oxidoreductase (1-hydroxylating)
   dioxygen + (2-aminoethyl)phosphonate + 2-oxoglutarate => succinate + CO2 + (1R)-(2-amino-1-hydroxyethyl)phosphonate  (cytosol)
   Genes: C_australica_Contig_10771_1_1
2. 2-amino-1-hydroxyethylphosphonate:oxygen 1-oxidoreductase (glycine-forming)
   dioxygen + (1R)-(2-amino-1-hydroxyethyl)phosphonate => glycine + phosphate + 2 H+  (cytosol)
   Genes: C_australica_Contig_10771_1_1
Subsystem: 2-aminoethylphosphonate degradation III

1. RXN-15349
   sulfite + a menaquinone + H2O => sulfate + a menaquinol  (cytosol)
   Genes: C_australica_Contig_3991_1_1
Subsystem: sulfite oxidation V (SoeABC)

1. RXN-15682
   3-benzyl-3,6 -bis(cysteinylglycine)- 6-(hydroxymethyl)-diketopiperazine + 2 H2O => 3-benzyl-3,6 -bis(cysteinyl)- 6-(hydroxymethyl)-diketopiperazine + 2 glycine  (cytosol)
   Genes: (C_australica_Contig_4094_1_1 and C_australica_Contig_6160_1_1 and C_australica_Contig_22045_1_1 and C_australica_Contig_4920_1_1) or (C_australica_Contig_944_2_3) or (C_australica_Contig_6160_1_1) or (C_australica_Contig_4094_1_1 and C_australica_Contig_22045_1_1)
2. FAD-dependent 3-benzyl-3,6 -dithio-6-(hydroxymethyl)-diketopiperazine dithiol oxidase
   3-benzyl-3,6 -dithio-6-(hydroxymethyl)-diketopiperazine + dioxygen => 3-benzyl-3,6 -disulfide-6-(hydroxymethyl)-diketopiperazine + hydrogen peroxide  (cytosol)
   Genes: (C_australica_Contig_14_39_1) or (C_australica_Contig_278_14_2) or (C_australica_Contig_1195_4_2) or (C_australica_Contig_1086_5_1) or (C_australica_Contig_1086_5_1 and C_australica_Contig_1086_3_1) or (C_australica_Contig_1086_3_1)
Subsystem: gliotoxin biosynthesis

1. RXN-15740
   a menaquinone + sn-glycerol 3-phosphate => a menaquinol + glycerone phosphate  (cytosol)
   Genes: (C_australica_Contig_202_1_1 and C_australica_Contig_8303_1_1) or (C_australica_Contig_157_1_1) or (C_australica_Contig_2766_1_1) or (C_australica_Contig_157_1_1 and C_australica_Contig_17052_1_1 and C_australica_Contig_5053_1_1) or (C_australica_Contig_945_2_1) or (C_australica_Contig_17052_1_1 and C_australica_Contig_5053_1_1) or (C_australica_Contig_5053_1_1)
2. RXN0-3501.cp
   2 H+ [cytosol] + a menaquinol [cytosol] + nitrate [cytosol] => nitrite [cytosol] + H2O [cytosol] + a menaquinone [cytosol] + 2 H+ [extracellular]
   Genes: (C_australica_Contig_6053_1_1) or (C_australica_Contig_4680_1_1) or (C_australica_Contig_12635_1_1) or (C_australica_Contig_5268_1_1)
Subsystem: nitrate reduction IX (dissimilatory)

1. RXN-15740
   a menaquinone + sn-glycerol 3-phosphate => a menaquinol + glycerone phosphate  (cytosol)
   Genes: (C_australica_Contig_202_1_1 and C_australica_Contig_8303_1_1) or (C_australica_Contig_157_1_1) or (C_australica_Contig_2766_1_1) or (C_australica_Contig_157_1_1 and C_australica_Contig_17052_1_1 and C_australica_Contig_5053_1_1) or (C_australica_Contig_945_2_1) or (C_australica_Contig_17052_1_1 and C_australica_Contig_5053_1_1) or (C_australica_Contig_5053_1_1)
Subsystem: glycerol-3-phosphate to hydrogen peroxide electron transport

1. RXN-15850
   iminoarginine + H2O => 5-guanidino-2-oxopentanoate + ammonium  (cytosol)
Subsystem: D-arginine degradation

1. RXN-15909
   H2O + a linear malto-oligosaccharide => β-maltose  (cytosol)
   Genes: (C_australica_Contig_1048_5_3) or (C_australica_Contig_292_4_1) or (C_australica_Contig_989_3_1)
2. alpha-D-Glucoside glucohydrolase
   maltose + H2O => 2 D-glucopyranose  (cytosol)
   Genes: (C_australica_Contig_233_6_4) or (C_australica_Contig_93_17_1) or (C_australica_Contig_384_6_1)
Subsystem: starch degradation I

1. RXN-15985
   (3Z)-phycoerythrobilin => (3E)-phycoerythrobilin  (cytosol)
2. RXN-17523
   protoheme + 3 dioxygen + 6 a reduced ferredoxin [iron-sulfur] cluster + 8 H+ => (Z,Z)-biliverdin-IX α + Fe2+ + carbon monoxide + 6 an oxidized ferredoxin [iron-sulfur] cluster + 3 H2O  (cytosol)
   Genes: C_australica_Contig_587_5_8
Subsystem: phycoerythrobilin biosynthesis II

1. rxn03646
   all-trans-lycopene => γ-carotene  (cytosol)
   Genes: C_australica_Contig_1602_4_7
2. rxn07347
   γ-carotene + H2O => 1'-hydroxy-γ-carotene  (cytosol)
   Genes: C_australica_Contig_13855_2_1
Subsystem: okenone biosynthesis

1. RXN-16121
   1-[18-hydroxyoeoyl]-2-[18-hydroxy-lioleoyl]-sn-glycerol 3-phosphate + H2O => 1-[18-hydroxyoeoyl]-2-[18-hydroxy-linoleoyl]-sn-glycerol + phosphate  (cytosol)
   Genes: (C_australica_Contig_102_5_2) or (C_australica_Contig_98_6_1) or (C_australica_Contig_955_2_1) or (C_australica_Contig_353_13_1) or (C_australica_Contig_146_19_1) or (C_australica_Contig_893_2_1)
Subsystem: stigma estolide biosynthesis

1. RXN-16574
   S-sulfinatoglutathione + H2O => glutathione + sulfite + H+  (cytosol)
2. Sulfur dioxygenase
   sulfur(0) + glutathione => S-sulfanylglutathione  (cytosol)
Subsystem: sulfur oxidation I (aerobic)

1. RXN-16602
   ω-saturated C55 dolichol phosphate + GDP-α-D-mannose => β-D-mannosyl-(C55 ω-saturated dolichyl phosphate) + GDP  (cytosol)
   Genes: (C_australica_Contig_15273_1_1) or (C_australica_Contig_15273_1_1 and C_australica_Contig_896_7_1) or (C_australica_Contig_1274_1_1 and C_australica_Contig_404_10_2) or (C_australica_Contig_1785_1_1 and C_australica_Contig_1852_5_1)
Subsystem: protein N-glycosylation (Haloferax volcanii)

1. RXN-16637
   an L-cysteinyl-[tRNACys] + H2O => L-cysteine + a tRNACys + H+  (cytosol)
   Genes: (C_australica_Contig_352_11_1) or (C_australica_Contig_963_2_2) or (C_australica_Contig_22_13_2)
Subsystem: L-cysteine biosynthesis II (tRNA-dependent)

1. RXN-16650
   a nascent peptidoglycan with (L-alanyl-γ-D-glutamyl-meso-2,6-diaminopimeloyl-D-alanyl-D-alanine) pentapeptide + β-D-GlcNAc-(1→4)-Mur2Ac(oyl-L-Ala-γ-D-Glu-DAP-D-Ala-D-Ala)-PP-Und => a nascent peptidoglycan with (L-alanyl-γ-D-glutamyl-meso-2,6-diaminopimeloyl-D-alanyl-D-alanine) pentapeptide + di-trans,octa-cis-undecaprenyl diphosphate  (cytosol)
   Genes: (C_australica_Contig_2711_1_1 and C_australica_Contig_5849_1_1) or (C_australica_Contig_17909_1_1) or (C_australica_Contig_8540_1_1) or (C_australica_Contig_8570_1_1) or (C_australica_Contig_2435_1_1) or (C_australica_Contig_14524_1_1) or (C_australica_Contig_17096_1_1) or (C_australica_Contig_5678_3_1) or (C_australica_Contig_14842_1_1) or (C_australica_Contig_2183_2_1) or (C_australica_Contig_2457_1_1) or (C_australica_Contig_3201_1_1)
Subsystem: peptidoglycan maturation (meso-diaminopimelate containing)

1. RXN-16821
   a [3-mercaptopyruvate sulfurtransferase]-S-sulfanyl-L-cysteine + a 5-taurinomethyluridine in tRNA + ATP + a reduced two electron carrier => a 5-taurinomethyl-2-thiouridine in tRNA + a [3-mercaptopyruvate sulfurtransferase]-L-cysteine + AMP + diphosphate + an oxidized electron carrier + H+  (cytosol)
   Genes: (C_australica_Contig_4416_1_1) or (C_australica_Contig_16_8_1)
Subsystem: tRNA-uridine 2-thiolation (mammalian mitochondria)

1. RXN-16868
   menaquinone-9 + a reduced two electron carrier => β-dihydromenaquinone-9 + an oxidized electron carrier  (cytosol)
   Genes: C_australica_Contig_16399_1_1
Subsystem: beta-dihydromenaquinone-9 biosynthesis

1. RXN-16937
   FMNH2 + prenyl phosphate => prenylated FMNH2 + phosphate  (cytosol)
   Genes: C_australica_Contig_16354_2_1
Subsystem: prenylated FMNH2 biosynthesis

1. RXN-17067
   4 3-hydroxy-4-methyl-anthranilate pentapeptide lactone + 3 dioxygen => 2 actinomycin D + 6 H2O  (cytosol)
   Genes: C_australica_Contig_978_1_1
Subsystem: actinomycin D biosynthesis

1. RXN-17150
   (R)-N-formyl-β-hydroxy-L-kynurenine + H2O => (R)-β-hydroxy-L-kynurenine + formate + H+  (cytosol)
   Genes: C_australica_Contig_5350_1_1
Subsystem: quinoxaline-2-carboxylate biosynthesis

1. RXN-17150
   (R)-N-formyl-β-hydroxy-L-kynurenine + H2O => (R)-β-hydroxy-L-kynurenine + formate + H+  (cytosol)
   Genes: C_australica_Contig_5350_1_1
Subsystem: 3-hydroxyquinaldate biosynthesis

1. RXN-17253
   epoxypheophorbide a + H2O => red chlorophyll catabolite  (cytosol)
Subsystem: chlorophyll a degradation II

1. RXN-17253
   epoxypheophorbide a + H2O => red chlorophyll catabolite  (cytosol)
Subsystem: chlorophyll a degradation I

1. RXN-17336
   3,4-dihydroxy-2-methyl-4-farnesyl-3H-quinolin-1-ium-1-olate => aurachin B + H2O  (cytosol)
Subsystem: aurachin A, B, C and D biosynthesis

1. RXN-17357
   carbon monoxide + H2O + an electron-transfer quinone => CO2 + an electron-transfer quinol  (cytosol)
   Genes: (C_australica_Contig_6480_1_1) or (C_australica_Contig_12158_1_1) or (C_australica_Contig_8152_1_1) or (C_australica_Contig_19641_1_1) or (C_australica_Contig_4690_2_1) or (C_australica_Contig_4673_1_1)
Subsystem: carbon monoxide oxidation to CO2

1. RXN-17362
   a [prolipoprotein]-S-1,2-diacyl-sn-glyceryl-L-cysteine + H2O => an (S-diacyl-sn-glyceryl)-L-cysteinyl-[apolipoprotein] + a lipoprotein signal peptide  (cytosol)
   Genes: (C_australica_Contig_2531_3_1) or (C_australica_Contig_5775_1_1)
Subsystem: lipoprotein posttranslational modification

1. RXN-17523
   protoheme + 3 dioxygen + 6 a reduced ferredoxin [iron-sulfur] cluster + 8 H+ => (Z,Z)-biliverdin-IX α + Fe2+ + carbon monoxide + 6 an oxidized ferredoxin [iron-sulfur] cluster + 3 H2O  (cytosol)
   Genes: C_australica_Contig_587_5_8
Subsystem: phycoviolobilin biosynthesis

1. RXN-17523
   protoheme + 3 dioxygen + 6 a reduced ferredoxin [iron-sulfur] cluster + 8 H+ => (Z,Z)-biliverdin-IX α + Fe2+ + carbon monoxide + 6 an oxidized ferredoxin [iron-sulfur] cluster + 3 H2O  (cytosol)
   Genes: C_australica_Contig_587_5_8
Subsystem: phycocyanobilin biosynthesis

1. RXN-17523
   protoheme + 3 dioxygen + 6 a reduced ferredoxin [iron-sulfur] cluster + 8 H+ => (Z,Z)-biliverdin-IX α + Fe2+ + carbon monoxide + 6 an oxidized ferredoxin [iron-sulfur] cluster + 3 H2O  (cytosol)
   Genes: C_australica_Contig_587_5_8
Subsystem: heme degradation II

1. acetone,NADPH:oxygen oxidoreductase
   acetone + dioxygen + NADPH + H+ => methyl acetate + NADP+ + H2O  (cytosol)
   Genes: C_australica_Contig_10266_1_1
Subsystem: propane degradation I

1. RXN-17626
   1,1-dihydroxypropan-2-one => methylglyoxal + H2O  (cytosol)
Subsystem: acetone degradation I (to methylglyoxal)

1. RXN-17645
   (25S)-3-oxocholest-4-en-26-oyl-CoA <=> (25R)-3-oxocholest-4-en-26-oyl-CoA  (cytosol)
   Genes: C_australica_Contig_4774_1_1
Subsystem: cholesterol degradation to androstenedione II (cholesterol dehydrogenase)

1. RXN-17645
   (25S)-3-oxocholest-4-en-26-oyl-CoA <=> (25R)-3-oxocholest-4-en-26-oyl-CoA  (cytosol)
   Genes: C_australica_Contig_4774_1_1
Subsystem: cholesterol degradation to androstenedione III (anaerobic)

1. RXN-17832
   L-4-hydroxyphenylglycine-L-arginyl-D-4-hydroxyphenylglycine-L-seryl-L 4-hydroxyphenylglycine + H2O => D-4-hydroxyphenylglycine-L-seryl-L 4-hydroxyphenylglycine + L-4-hydroxyphenylglycine-L-arginine  (cytosol)
   Genes: C_australica_Contig_9138_1_1
Subsystem: nocardicin A biosynthesis

1. RXN-17898
   an L-leucyl-[tRNALeu] + an N-terminal L-glutamyl-[protein] => a [protein] N-terminal L-leucyl-L-glutamate + H+ + a tRNALeu  (cytosol)
   Genes: (C_australica_Contig_2294_1_1) or (C_australica_Contig_10475_1_1)
2. RXN-17899
   an L-leucyl-[tRNALeu] + an N-terminal L-aspartyl-[protein] => a [protein] N-terminal L-leucyl-L-aspartate + a tRNALeu + H+  (cytosol)
   Genes: (C_australica_Contig_2294_1_1) or (C_australica_Contig_10475_1_1)
Subsystem: N-end rule pathway II (prokaryotic)

1. RXN-17951
   glyphosate + dioxygen + H2O => (aminomethyl)phosphonate + glyoxylate + hydrogen peroxide  (cytosol)
   Genes: (C_australica_Contig_14950_1_1 and C_australica_Contig_15091_1_1) or (C_australica_Contig_6738_1_1) or (C_australica_Contig_1202_3_2) or (C_australica_Contig_13907_1_1) or (C_australica_Contig_19204_1_1)
Subsystem: glyphosate degradation II

1. RXN-17996
   tetracycline + dioxygen + chloride + FADH2 => 7-chlorotetracycline + 2 H2O + FAD + H+  (cytosol)
   Genes: C_australica_Contig_18405_1_1
Subsystem: chlorotetracycline biosynthesis

1. RXN-18234
   GDP-β-L-fucose + a type 1 histo-blood group antigen precursor disaccharide => an H type 1 histo-blood group antigen + GDP + H+  (cytosol)
   Genes: (C_australica_Contig_1076_4_2) or (C_australica_Contig_339_2_6)
Subsystem: ABH and Lewis epitopes biosynthesis from type 1 precursor disaccharide

1. RXN-18446
   ATP + 3-methylbutanoate + CoA => 3-methylbutanoyl-CoA + diphosphate + AMP  (cytosol)
   Genes: (C_australica_Contig_6_5_2) or (C_australica_Contig_18457_1_1) or (C_australica_Contig_21416_1_1) or (C_australica_Contig_17010_1_1) or (C_australica_Contig_5035_2_1) or (C_australica_Contig_15309_1_1)
Subsystem: lupulone and humulone biosynthesis

1. RXN-18447
   ATP + isobutanoate + CoA => diphosphate + AMP + isobutanoyl-CoA  (cytosol)
   Genes: (C_australica_Contig_6_5_2) or (C_australica_Contig_18457_1_1) or (C_australica_Contig_21416_1_1) or (C_australica_Contig_17010_1_1) or (C_australica_Contig_5035_2_1) or (C_australica_Contig_15309_1_1)
Subsystem: colupulone and cohumulone biosynthesis

1. RXN-18448
   ATP + 2-methylbutanoate + CoA => diphosphate + AMP + (2S)-2-methylbutanoyl-CoA  (cytosol)
   Genes: (C_australica_Contig_6_5_2) or (C_australica_Contig_18457_1_1) or (C_australica_Contig_21416_1_1) or (C_australica_Contig_17010_1_1) or (C_australica_Contig_5035_2_1) or (C_australica_Contig_15309_1_1)
Subsystem: adlupulone and adhumulone biosynthesis

1. RXN-18474
   D-altritol + NAD+ => keto-D-tagatose + NADH + H+  (cytosol)
   Genes: C_australica_Contig_2876_1_1
Subsystem: D-altritol and galactitol degradation

1. RXN-18520
   coenzyme B + coenzyme M + 2 an oxidized ferredoxin [iron-sulfur] cluster <=> CoB-CoM heterodisulfide + 2 a reduced ferredoxin [iron-sulfur] cluster + 2 H+  (cytosol)
   Genes: (C_australica_Contig_296_1_1) or (C_australica_Contig_171_16_1)
Subsystem: coenzyme B/coenzyme M regeneration II (ferredoxin-dependent)

1. RXN-18521
   CoB-CoM heterodisulfide + 2 H2 + 2 an oxidized ferredoxin [iron-sulfur] cluster => coenzyme B + coenzyme M + 2 a reduced ferredoxin [iron-sulfur] cluster + 2 H+  (cytosol)
   Genes: (C_australica_Contig_296_1_1) or (C_australica_Contig_171_16_1)
Subsystem: coenzyme B/coenzyme M regeneration IV (H2-dependent)

1. RXN-18528
   CoB-CoM heterodisulfide + 2 a reduced factor 420 + 2 an oxidized ferredoxin [iron-sulfur] cluster => coenzyme B + coenzyme M + 2 an oxidized factor 420 + 2 a reduced ferredoxin [iron-sulfur] cluster + 2 H+  (cytosol)
   Genes: (C_australica_Contig_296_1_1) or (C_australica_Contig_171_16_1)
Subsystem: coenzyme B/coenzyme M regeneration III (coenzyme F420-dependent)

1. RXN-18529
   CoB-CoM heterodisulfide + 2 formate + 2 an oxidized ferredoxin [iron-sulfur] cluster => coenzyme B + coenzyme M + 2 a reduced ferredoxin [iron-sulfur] cluster + 2 CO2  (cytosol)
   Genes: (C_australica_Contig_296_1_1) or (C_australica_Contig_171_16_1)
Subsystem: coenzyme B/coenzyme M regeneration V (formate-dependent)

1. RXN-18557
   a (2R,3S)-2-alkyl-3-hydroxyalkanoate + ATP => a cis-3-alkyl-4-alkyloxetan-2-one + AMP + diphosphate  (cytosol)
   Genes: C_australica_Contig_3176_1_1
Subsystem: cis-alkene biosynthesis

1. RXN-18562
   (6Z,9Z,12Z,15Z)-3-hydroxy-2-[(2Z,5Z,8Z,11Z)-tetradeca-2,5,8,11-tetraen-1-yl]octadeca-6,9,12,15-tetraenoate + ATP => AMP + diphosphate + 3-[(3Z,6Z,9Z,12Z)-pentadeca-3,6,9,12-tetraen-1-yl]-4-[(2Z,5Z,8Z,11Z)-tetradeca-2,5,8,11-tetraen-1-yl]oxetan-2-one  (cytosol)
   Genes: C_australica_Contig_3176_1_1
Subsystem: hentriaconta-3,6,9,12,15,19,22,25,28-nonaene biosynthesis

1. 1.10.2.2-RXN
   a ubiquinol [cytosol] + 2 an oxidized [NapC protein] [extracellular] => a ubiquinone [cytosol] + 2 H+ [extracellular] + 2 a reduced [NapC protein] [extracellular]
   Genes: (C_australica_Contig_65_34_1) or (C_australica_Contig_16_15_1) or (C_australica_Contig_431_10_2) or (C_australica_Contig_1024_1_1) or (C_australica_Contig_1765_3_1) or (C_australica_Contig_13695_1_1) or (C_australica_Contig_465_11_2)
2. sn-glycerol 3-phosphate:ubiquinone oxidoreductase
   a ubiquinone + sn-glycerol 3-phosphate => a ubiquinol + glycerone phosphate  (cytosol)
   Genes: (C_australica_Contig_157_1_1) or (C_australica_Contig_5053_1_1) or (C_australica_Contig_945_2_1) or (C_australica_Contig_157_1_1 and C_australica_Contig_17052_1_1 and C_australica_Contig_5053_1_1) or (C_australica_Contig_202_1_1 and C_australica_Contig_8303_1_1) or (C_australica_Contig_2766_1_1) or (C_australica_Contig_17052_1_1 and C_australica_Contig_5053_1_1)
Subsystem: nitrate reduction X (dissimilatory, periplasmic)

1. RXN-18590
   L-threonate + NAD+ => H+ + 2-dehydro-L-erythronate + NADH  (cytosol)
   Genes: C_australica_Contig_74_11_2
2. RXN-18592
   2-dehydro-L-erythronate <=> 3-dehydro-L-erythronate  (cytosol)
   Genes: C_australica_Contig_5359_2_1
Subsystem: L-threonate degradation

1. RXN-18591
   D-erythronate + NAD+ => 2-dehydro-D-erythronate + NADH + H+  (cytosol)
   Genes: (C_australica_Contig_10720_1_1) or (C_australica_Contig_706_2_6)
2. RXN-18593
   2-dehydro-D-erythronate <=> 3-dehydro-D-erythronate  (cytosol)
   Genes: C_australica_Contig_5359_2_1
Subsystem: D-erythronate degradation II

1. RXN-18596
   ATP + D-threonate => ADP + 4-phospho-D-threonate + H+  (cytosol)
   Genes: C_australica_Contig_9232_1_1
Subsystem: D-threonate degradation

1. RXN-18597
   ATP + D-erythronate => ADP + 4-phospho-D-erythronate + H+  (cytosol)
   Genes: C_australica_Contig_9232_1_1
Subsystem: D-erythronate degradation I

1. menaquinol-cytochrome c reductase
   a menaquinol [cytosol] + 2 an oxidized [NrfB protein] [extracellular] => a menaquinone [cytosol] + 2 a reduced [NrfB protein] [extracellular] + 2 H+ [extracellular]
   Genes: (C_australica_Contig_431_10_2) or (C_australica_Contig_1024_1_1) or (C_australica_Contig_1765_3_1) or (C_australica_Contig_65_34_1) or (C_australica_Contig_13695_1_1) or (C_australica_Contig_16_15_1) or (C_australica_Contig_465_11_2)
Subsystem: formate to nitrite electron transfer

1. RXN-18693
   a thiocarboxylated [SAMP] C-terminal glycine + a uridine34 in tRNA + ATP + H2O => a [SAMP] C-terminal glycine + a 2-thiouridine34 in tRNA + AMP + diphosphate + 2 H+  (cytosol)
   Genes: C_australica_Contig_4416_1_1
2. RXN-18694
   cyclic pyranopterin phosphate + 2 a thiocarboxylated [SAMP] C-terminal glycine + H2O => 4 H+ + 2 a [SAMP] C-terminal glycine + molybdopterin  (cytosol)
   Genes: (C_australica_Contig_3143_1_2) or (C_australica_Contig_431_8_1)
Subsystem: protein SAMPylation and SAMP-mediated thiolation

1. RXN-18740
   an [E2 NEDD8-conjugating enzyme]-S-[NEDD8-protein]-yl-L-cysteine + a [cullin]-L-lysine => an [E2 NEDD8-conjugating enzyme]-L-cysteine + a [cullin]-N6-[NEDD8-protein]-yl-L-lysine + H+  (cytosol)
   Genes: (C_australica_Contig_257_20_1) or (C_australica_Contig_296_11_2) or (C_australica_Contig_131_6_1)
2. NEDD8 activating enzyme
   an [E1 NEDD8-activating enzyme]-L-cysteine + a [NEDD8] C-terminal glycine + ATP => an [E1 NEDD8-activating enzyme]-S-[NEDD8 protein]-yl-L-cysteine + AMP + diphosphate  (cytosol)
   Genes: (C_australica_Contig_192_8_1) or (C_australica_Contig_92_8_1)
Subsystem: protein NEDDylation

1. RXN-18814
   NAD+ + S-(hydroxymethyl)bacillithiol => S-formylbacillithiol + NADH + H+  (cytosol)
   Genes: C_australica_Contig_18545_1_1
Subsystem: formaldehyde oxidation V (bacillithiol-dependent)

1. RXN-18819
   D-ribose + glycine => norfuraneol + 2 H2O + glycine  (cytosol)
2. RXN-9560
   norfuraneol + acetaldehyde => (2E)-2-ethylidene-4-hydroxy-5-methyl-3(2H)-furanone + H2O  (cytosol)
Subsystem: homofuraneol biosynthesis

1. Hydroquinone:oxygen oxidoreductase
   2 hydroquinone + dioxygen => 2 1,4-benzoquinone + 2 H2O  (cytosol)
   Genes: (C_australica_Contig_825_3_2) or (C_australica_Contig_7751_1_1 and C_australica_Contig_17721_1_1 and C_australica_Contig_14669_1_1) or (C_australica_Contig_33_2_1)
Subsystem: firefly bioluminescence

1. RXN-19051
   Ni2+ + pyridin-1-ium-3,5-bisthiocarboxylate mononucleotide => pyridin-1-ium-3-thioamide-5-thiocarboxylate mononucleotide Ni pincer complex + 2 H+  (cytosol)
   Genes: (C_australica_Contig_62_23_2) or (C_australica_Contig_20468_1_1)
Subsystem: nickel cofactor biosynthesis

1. rxn07374
   H2O + chlorobactene => 1-hydroxychlorobactene  (cytosol)
   Genes: C_australica_Contig_13855_2_1
Subsystem: lauryl-hydroxychlorobactene glucoside biosynthesis

1. RXN-19295
   β-nicotinate D-ribonucleotide + adenine => nicotinate + adenine ribotide phosphate + H+  (cytosol)
   Genes: C_australica_Contig_471_7_1
Subsystem: adeninyl adenosylcobamide biosynthesis from adenosylcobinamide-GDP

1. RXN-19298
   β-nicotinate D-ribonucleotide + benzimidazole => benzimidazole ribotide phosphate + nicotinate + H+  (cytosol)
   Genes: C_australica_Contig_471_7_1
Subsystem: benzimidazolyl adenosylcobamide biosynthesis from adenosylcobinamide-GDP

1. RXN-19299
   β-nicotinate D-ribonucleotide + 5-hydroxybenzimidazole => 5-hydroxybenzimidazole ribotide phosphate + nicotinate + H+  (cytosol)
   Genes: C_australica_Contig_471_7_1
Subsystem: 5-hydroxybenzimidazolyl adenosylcobamide biosynthesis from adenosylcobinamide-GDP

1. RXN-19300
   β-nicotinate D-ribonucleotide + 5-methoxybenzimidazole => 5-methoxybenzimidazole ribotide phosphate + nicotinate + H+  (cytosol)
   Genes: C_australica_Contig_471_7_1
Subsystem: 5-methoxybenzimidazolyl adenosylcobamide biosynthesis from adenosylcobinamide-GDP

1. RXN-19301
   β-nicotinate D-ribonucleotide + 5-methoxy-6-methylbenzimidazole => 5-methoxy-6-methylbenzimidazole ribotide phosphate + nicotinate + H+  (cytosol)
   Genes: C_australica_Contig_471_7_1
Subsystem: 5-methoxy-6-methylbenzimidazolyl adenosylcobamide biosynthesis from adenosylcobinamide-GDP

1. RXN-19306
   β-nicotinate D-ribonucleotide + 5-methylbenzimidazole => 5-methylbenzimidazole ribotide phosphate + nicotinate + H+  (cytosol)
   Genes: C_australica_Contig_471_7_1
Subsystem: 5-methylbenzimidazolyl adenosylcobamide biosynthesis from adenosylcobinamide-GDP

1. RXN-19316
   β-nicotinate D-ribonucleotide + 2-methyladenine => H+ + nicotinate + 2-methyladenine ribotide phosphate  (cytosol)
   Genes: C_australica_Contig_471_7_1
Subsystem: 2-methyladeninyl adenosylcobamide biosynthesis from adenosylcobinamide-GDP

1. RXN-19334
   2 cob(II)alamin-[corrinoid adenosyltranferase] + a [reduced flavoprotein] => 2 H+ + 2 cob(I)alamin-[corrinoid adenosyltranferase] + an [oxidized flavoprotein]  (cytosol)
2. RXN-19341
   2 cob(I)alamin + an [oxidized flavoprotein] + 2 H+ => 2 cob(II)alamin + a [reduced flavoprotein]  (cytosol)
Subsystem: adenosylcobalamin salvage from cobalamin

1. RXN-19338
   a [reduced flavoprotein] + 2 [corrinoid adenosyltranferase]-cob(II)inamide => an [oxidized flavoprotein] + 2 H+ + 2 [corrinoid adenosyltranferase]-cob(I)inamide  (cytosol)
Subsystem: adenosylcobinamide-GDP salvage from cobinamide I

1. RXN-19338
   a [reduced flavoprotein] + 2 [corrinoid adenosyltranferase]-cob(II)inamide => an [oxidized flavoprotein] + 2 H+ + 2 [corrinoid adenosyltranferase]-cob(I)inamide  (cytosol)
Subsystem: adenosylcobinamideGDP salvage from cobinamide II

1. diacylglycerol cholinephosphotransferase
   a 1-acyl,2-oleoyl-sn-glycerol + CDP-choline => a 1-acyl-2-oleoyl-sn-glycero-3-phosphocholine + CMP + H+  (cytosol)
   Genes: (C_australica_Contig_86_22_1) or (C_australica_Contig_164_3_2) or (C_australica_Contig_86_22_1 and C_australica_Contig_164_3_2) or (C_australica_Contig_1366_1_1) or (C_australica_Contig_857_7_2)
Subsystem: ricinoleate biosynthesis

1. holo-[acyl-carrier-protein] synthase
   an apo-[aryl-carrier protein] + CoA => adenosine 3',5'-bisphosphate + a holo-[aryl-carrier protein] + H+  (cytosol)
   Genes: (C_australica_Contig_467_16_2) or (C_australica_Contig_7408_1_1) or (C_australica_Contig_5161_1_1)
Subsystem: petrobactin biosynthesis

1. RXN-19544
   S-(6-hydroxy-4-methylhexan-4-yl)-L-cysteine + H2O => 3-methyl-3-sulfanylhexan-1-ol + pyruvate + ammonium  (cytosol)
   Genes: (C_australica_Contig_951_3_3) or (C_australica_Contig_1235_3_6) or (C_australica_Contig_972_1_2) or (C_australica_Contig_4755_1_1) or (C_australica_Contig_16908_1_1) or (C_australica_Contig_8575_1_1 and C_australica_Contig_1852_3_1) or (C_australica_Contig_110_20_1) or (C_australica_Contig_19802_1_1) or (C_australica_Contig_110_20_1 and C_australica_Contig_10583_1_1) or (C_australica_Contig_2704_2_1)
Subsystem: S-(6-hydroxy-4-methylhexan-4-yl)-L-cysteinylglycine degradation

1. RXN-19668
   geranylgeranyl diphosphate + 1,4-dihydroxy-2-naphthoate + H+ => demethylmenaquinol-4 + diphosphate + CO2  (cytosol)
   Genes: C_australica_Contig_2815_1_1
Subsystem: demethylmenaquinol-4 biosynthesis

1. RXN-19895
   3-(indol-3-yl)acryloyl-CoA + (R)-3-(indol-3-yl)lactate <=> 3-(indol-3-yl)acrylate + (R)-3-(indol-3-yl)lactoyl-CoA  (cytosol)
   Genes: C_australica_Contig_4994_1_1
2. L-Tryptophan:2-oxoglutarate aminotransferase
   L-tryptophan + 2-oxoglutarate <=> (indol-3-yl)pyruvate + L-glutamate  (cytosol)
   Genes: (C_australica_Contig_51_8_2) or (C_australica_Contig_234_13_4) or (C_australica_Contig_88_22_2) or (C_australica_Contig_16646_1_1) or (C_australica_Contig_1168_1_1) or (C_australica_Contig_4268_1_1) or (C_australica_Contig_4326_1_1 and C_australica_Contig_12121_1_1) or (C_australica_Contig_10406_1_1 and C_australica_Contig_992_4_1) or (C_australica_Contig_9864_1_1)
Subsystem: L-tryptophan degradation XIII (Stickland reaction)

1. RXN-19897
   (E)-4-coumaroyl-CoA + (R)-3-(4-hydroxyphenyl)lactate <=> 4-coumarate + (R)-3-(4-hydroxyphenyl)lactoyl-CoA  (cytosol)
   Genes: C_australica_Contig_4994_1_1
2. L-Tyrosine:2-oxoglutarate aminotransferase
   L-tyrosine + 2-oxoglutarate <=> 3-(4-hydroxyphenyl)pyruvate + L-glutamate  (cytosol)
   Genes: (C_australica_Contig_51_8_2) or (C_australica_Contig_234_13_4) or (C_australica_Contig_1168_1_1) or (C_australica_Contig_88_22_2) or (C_australica_Contig_16646_1_1) or (C_australica_Contig_4268_1_1) or (C_australica_Contig_261_11_2) or (C_australica_Contig_4326_1_1 and C_australica_Contig_12121_1_1) or (C_australica_Contig_5652_2_1) or (C_australica_Contig_7_51_1 and C_australica_Contig_470_6_1) or (C_australica_Contig_10406_1_1 and C_australica_Contig_992_4_1) or (C_australica_Contig_556_1_7) or (C_australica_Contig_334_12_1) or (C_australica_Contig_9864_1_1)
Subsystem: 4-hydroxybenzoate biosynthesis I (eukaryotes)

1. RXN-19897
   (E)-4-coumaroyl-CoA + (R)-3-(4-hydroxyphenyl)lactate <=> 4-coumarate + (R)-3-(4-hydroxyphenyl)lactoyl-CoA  (cytosol)
   Genes: C_australica_Contig_4994_1_1
2. L-Tyrosine:2-oxoglutarate aminotransferase
   L-tyrosine + 2-oxoglutarate <=> 3-(4-hydroxyphenyl)pyruvate + L-glutamate  (cytosol)
   Genes: (C_australica_Contig_51_8_2) or (C_australica_Contig_234_13_4) or (C_australica_Contig_1168_1_1) or (C_australica_Contig_88_22_2) or (C_australica_Contig_16646_1_1) or (C_australica_Contig_4268_1_1) or (C_australica_Contig_261_11_2) or (C_australica_Contig_4326_1_1 and C_australica_Contig_12121_1_1) or (C_australica_Contig_5652_2_1) or (C_australica_Contig_7_51_1 and C_australica_Contig_470_6_1) or (C_australica_Contig_10406_1_1 and C_australica_Contig_992_4_1) or (C_australica_Contig_556_1_7) or (C_australica_Contig_334_12_1) or (C_australica_Contig_9864_1_1)
Subsystem: L-tyrosine degradation V (Stickland reaction)

1. vanillate O-demethylase
   vanillate + a tetrahydrofolate => a 5-methyltetrahydrofolate + protocatechuate  (cytosol)
   Genes: C_australica_Contig_13732_1_1
Subsystem: vanillin and vanillate degradation I

1. RXN-20400
   L-glutamate + (S)-2-aminobutanoate + ATP => γ-L-glutamyl-(S)-2-aminobutanoate + ADP + phosphate + H+  (cytosol)
   Genes: (C_australica_Contig_164_9_4) or (C_australica_Contig_707_7_3) or (C_australica_Contig_3648_2_1) or (C_australica_Contig_707_7_3 and C_australica_Contig_164_9_4)
2. RXN-20401
   glycine + γ-L-glutamyl-(S)-2-aminobutanoate + ATP => ophthalmate + ADP + phosphate + H+  (cytosol)
   Genes: (C_australica_Contig_370_7_9) or (C_australica_Contig_89_6_1) or (C_australica_Contig_8844_1_1) or (C_australica_Contig_17347_1_1)
Subsystem: ophthalmate biosynthesis

1. 1,4-(1,3,1,4)-beta-D-glucan 4-glucanohydrolase
   cellulose + H2O => 2 a cellodextrin  (cytosol)
   Genes: (C_australica_Contig_14732_1_1 and C_australica_Contig_8845_1_1 and C_australica_Contig_4787_2_1) or (C_australica_Contig_1388_4_1) or (C_australica_Contig_17956_1_1) or (C_australica_Contig_14558_1_1) or (C_australica_Contig_6952_1_1 and C_australica_Contig_6126_1_1) or (C_australica_Contig_9326_1_1) or (C_australica_Contig_1777_3_1) or (C_australica_Contig_186_6_1 and C_australica_Contig_4387_1_1 and C_australica_Contig_5171_1_1) or (C_australica_Contig_13138_1_1) or (C_australica_Contig_985_5_5) or (C_australica_Contig_13_26_1) or (C_australica_Contig_120_7_2) or (C_australica_Contig_1286_2_1) or (C_australica_Contig_120_6_1) or (C_australica_Contig_1798_2_1) or (C_australica_Contig_920_5_1) or (C_australica_Contig_2087_1_1) or (C_australica_Contig_551_2_1) or (C_australica_Contig_424_7_2) or (C_australica_Contig_159_10_1) or (C_australica_Contig_684_4_1) or (C_australica_Contig_903_2_1) or (C_australica_Contig_551_1_1)
Subsystem: cellulose degradation II (fungi)